Pathway: Pancreatic secretion - Budorcas taxicolor (takin)
KEGG pathway btax04972
Organism: Budorcas taxicolor (takin) (Eukaryotes > Animals > Mammals > Artiodactyla)
Projected from a reference pathway through KEGG orthologs, so not all of it need apply to this organism.
Class: Organismal Systems > Digestive system

Interactions and regulation (reference wiring, genes placed by orthology)
Acetylcholine activates CHRM3.
CHRM3 activates GNAQ.
GNAQ activates PLCB2 group (PLCB2, PLCB1, PLCB4, PLCB3).
PLCB2 group activates Diacylglycerol and D-myo-Inositol 1,4,5-trisphosphate.
Diacylglycerol activates PRKCA/PRKCB/PRKCG.
D-myo-Inositol 1,4,5-trisphosphate activates ITPR1/ITPR2/ITPR3.
CCK is linked to CCKAR (relation type not given).
CCKAR activates GNAQ.
CCKAR indirectly activates CD38/BST1.
CD38/BST1 activates Cyclic ADP-ribose and Nicotinic acid adenine dinucleotide phosphate.
Cyclic ADP-ribose activates RYR2.
Nicotinic acid adenine dinucleotide phosphate activates TPCN2.
Calcium cation acts indirectly on KCNQ1.
Calcium cation activates CLCA1 group (CLCA1, CLCA2, CLCA4, 128045181 [CLCA3_4]) and KCNMA1.
Calcium cation activates RYR2.
SCT is linked to SCTR (relation type not given).
SCTR activates GNAS/128058829 [GNAS].
GNAS/128058829 [GNAS] activates ADCY1 group (ADCY1, ADCY2, ADCY3, ADCY4, ADCY5, ADCY6, ADCY7, ADCY8, ADCY9).
ADCY1 group activates 3',5'-Cyclic AMP.
3',5'-Cyclic AMP indirectly activates KCNMA1 and CFTR.

Genes
128043576: group IID secretory phospholipase A2-like [K01047; EC 3.1.1.4]
PLA2G2D (128043579): group IID secretory phospholipase A2 [K01047; EC 3.1.1.4]
PLA2G5 (128043641): phospholipase A2 group V [K01047; EC 3.1.1.4]
PLA2G2F (128043823): group IIF secretory phospholipase A2 [K01047; EC 3.1.1.4]
PLA2G2E (128043860): group IIE secretory phospholipase A2 [K01047; EC 3.1.1.4]
128043915: LOW QUALITY PROTEIN: group 10 secretory phospholipase A2-like [K01047; EC 3.1.1.4]
PLA2G12B (128048759): group XIIB secretory phospholipase A2-like protein [K01047; EC 3.1.1.4]
PLA2G12A (128049731): group XIIA secretory phospholipase A2 [K01047; EC 3.1.1.4]
PLA2G3 (128062612): group 3 secretory phospholipase A2 [K01047; EC 3.1.1.4]
PLA2G1B (128062616): phospholipase A2 [K01047; EC 3.1.1.4]
PLA2G2C (128064021): putative inactive group IIC secretory phospholipase A2 isoform X1 [K01047; EC 3.1.1.4]
128064803: phospholipase A2, membrane associated [K01047; EC 3.1.1.4]
128064814: phospholipase A2, membrane associated-like [K01047; EC 3.1.1.4]
128064819: phospholipase A2, membrane associated-like [K01047; EC 3.1.1.4]
128044657: alpha-amylase 2B [K01176; EC 3.2.1.1]
128045550: alpha-amylase 1B-like [K01176; EC 3.2.1.1]
CD38 (128049963): ADP-ribosyl cyclase/cyclic ADP-ribose hydrolase 1 [K01242; EC 3.2.2.6, 2.4.99.20]
CPB1 (128053929): carboxypeptidase B [K01291; EC 3.4.17.2]
CPB2 (128057795): carboxypeptidase B2 [K01300; EC 3.4.17.20]
128062970: chymotrypsinogen A [K01310; EC 3.4.21.1]
128062971: chymotrypsinogen B [K01310; EC 3.4.21.1]
128063404: chymotrypsinogen B-like [K01310; EC 3.4.21.1]
128046234: anionic trypsin [K01312; EC 3.4.21.4]
128046752: serine protease 1 [K01312; EC 3.4.21.4]
128046755: serine protease 1 [K01312; EC 3.4.21.4]
128043352: proproteinase E [K01345; EC 3.4.21.70]
128061245: chymotrypsin-like elastase family member 2A [K01346; EC 3.4.21.71]
128044333: sodium\/potassium-transporting ATPase subunit alpha-2 [K01539; EC 7.2.2.13]
128044334: sodium\/potassium-transporting ATPase subunit alpha-4 [K01539; EC 7.2.2.13]
ATP1A1 (128044903): sodium/potassium-transporting ATPase subunit alpha-1 [K01539; EC 7.2.2.13]
ATP1A3 (128063966): sodium/potassium-transporting ATPase subunit alpha-3 [K01539; EC 7.2.2.13]
ATP1B3 (128047663): sodium/potassium-transporting ATPase subunit beta-3 [K01540]
ATP1B1 (128061193): sodium/potassium-transporting ATPase subunit beta-1 [K01540]
ATP1B2 (128065125): sodium/potassium-transporting ATPase subunit beta-2 [K01540]
ATP1B4 (128069887): protein ATP1B4 isoform X1 [K01540]
PRKCA (128065393): protein kinase C alpha type isoform X1 [K02677; EC 2.7.11.13]
CHRM3 (128048297): muscarinic acetylcholine receptor M3 [K04131]
CCKAR (128049842): cholecystokinin receptor type A [K04194]
RAP1A (128044450): ras-related protein Rap-1A [K04353]
128061218: Ras-related protein Rap-1A [K04353]
RAC1 (128043471): ras-related C3 botulinum toxin substrate 1 [K04392]
RHOA (128044567): transforming protein RhoA [K04513]
SCTR (128043420): secretin receptor [K04588]
GNAS (128058250): guanine nucleotide-binding protein G(s) subunit alpha isoforms XLas [K04632]
128058829: guanine nucleotide-binding protein G(s) subunit alpha [K04632]
GNAQ (128052307): guanine nucleotide-binding protein G(q) subunit alpha [K04634]
KCNQ1 (128068898): potassium voltage-gated channel subfamily KQT member 1 [K04926]
KCNMA1 (128047934): calcium-activated potassium channel subunit alpha-1 isoform X1 [K04936]
ITPR1 (128046429): inositol 1,4,5-trisphosphate receptor type 1 [K04958]
ITPR2 (128048527): inositol 1,4,5-trisphosphate receptor type 2 [K04959]
ITPR3 (128056281): inositol 1,4,5-trisphosphate receptor type 3 [K04960]
RYR2 (128048064): ryanodine receptor 2 [K04962]
TRPC1 (128046381): short transient receptor potential channel 1 [K04964]
CLCA1 (128045209): calcium-activated chloride channel regulator 1 [K05027]
CLCA2 (128045404): calcium-activated chloride channel regulator 2 [K05028]
CLCA4 (128045133): calcium-activated chloride channel regulator 4 [K05030]
128045181: calcium-activated chloride channel regulator 1-like [K05030]
CFTR (128046774): cystic fibrosis transmembrane conductance regulator [K05031; EC 5.6.1.6]
CCK (128055774): cholecystokinin [K05226]
SCT (128069263): secretin [K05263]
SLC9A1 (128063641): sodium/hydrogen exchanger 1 isoform X1 [K05742]
ATP2B1 (128048310): plasma membrane calcium-transporting ATPase 1 [K05850; EC 7.2.2.10]
ATP2B2 (128056529): plasma membrane calcium-transporting ATPase 2 [K05850; EC 7.2.2.10]
ATP2B4 (128061581): plasma membrane calcium-transporting ATPase 4 [K05850; EC 7.2.2.10]
128061892: plasma membrane calcium-transporting ATPase 4-like [K05850; EC 7.2.2.10]
ATP2B3 (128069702): plasma membrane calcium-transporting ATPase 3 [K05850; EC 7.2.2.10]
ATP2A1 (128043941): sarcoplasmic/endoplasmic reticulum calcium ATPase 1 [K05853; EC 7.2.2.10]
ATP2A2 (128062068): sarcoplasmic/endoplasmic reticulum calcium ATPase 2 isoform X1 [K05853; EC 7.2.2.10]
ATP2A3 (128065652): sarcoplasmic/endoplasmic reticulum calcium ATPase 3 [K05853; EC 7.2.2.10]
PLCB2 (128054050): 1-phosphatidylinositol 4,5-bisphosphate phosphodiesterase beta-2 [K05858; EC 3.1.4.11]
PLCB1 (128058011): 1-phosphatidylinositol 4,5-bisphosphate phosphodiesterase beta-1 [K05858; EC 3.1.4.11]
PLCB4 (128058303): 1-phosphatidylinositol 4,5-bisphosphate phosphodiesterase beta-4 [K05858; EC 3.1.4.11]
PLCB3 (128068545): 1-phosphatidylinositol 4,5-bisphosphate phosphodiesterase beta-3 [K05858; EC 3.1.4.11]
RAP1B (128047462): ras-related protein Rap-1b [K07836]
RAB3D (128050666): ras-related protein Rab-3D [K07884]
RAB27B (128067519): ras-related protein Rab-27B [K07886]
RAB8A (128050786): ras-related protein Rab-8A [K07901]
RAB11A (128053978): ras-related protein Rab-11A [K07904]
128067946: ras-related protein Rab-11A-like [K07904]
ADCY1 (128046764): adenylate cyclase type 1 [K08041; EC 4.6.1.1]
ADCY2 (128066123): adenylate cyclase type 2 [K08042; EC 4.6.1.1]
ADCY3 (128056879): adenylate cyclase type 3 [K08043; EC 4.6.1.1]
ADCY4 (128053854): adenylate cyclase type 4 isoform X1 [K08044; EC 4.6.1.1]
ADCY5 (128067499): adenylate cyclase type 5 [K08045; EC 4.6.1.1]
ADCY6 (128047362): adenylate cyclase type 6 isoform X1 [K08046; EC 4.6.1.1]
ADCY7 (128063240): adenylate cyclase type 7 [K08047; EC 4.6.1.1]
ADCY8 (128059256): adenylate cyclase type 8 [K08048; EC 4.6.1.1]
ADCY9 (128043555): adenylate cyclase type 9 [K08049; EC 4.6.1.1]
128046716: carboxypeptidase A1 [K08779; EC 3.4.17.1]
CPA3 (128054006): mast cell carboxypeptidase A [K08780; EC 3.4.17.1]
CTRL (128063866): LOW QUALITY PROTEIN: chymotrypsin-like protease CTRL-1 [K09632; EC 3.4.21.-]
SLC12A2 (128050660): solute carrier family 12 (sodium/potassium/chloride transporter), member 2 [K10951]
CEL (128056801): bile salt-activated lipase [K12298; EC 3.1.1.3, 3.1.1.13]
SLC4A4 (128049772): electrogenic sodium bicarbonate cotransporter 1 [K13575]
SLC4A2 (128047049): LOW QUALITY PROTEIN: anion exchange protein 2 [K13855]
PNLIP (128067867): pancreatic triacylglycerol lipase [K14073; EC 3.1.1.3]
128067762: LOW QUALITY PROTEIN: inactive pancreatic lipase-related protein 1-like [K14074; EC 3.1.1.3]
128067890: pancreatic lipase-related protein 2 [K14075; EC 3.1.1.3]
TPCN2 (128068704): two pore channel protein 2 isoform X1 [K14077]
SLC26A3 (128046836): solute carrier family 26 (chloride anion exchanger), member 3 [K14078]
BST1 (128049684): ADP-ribosyl cyclase\/cyclic ADP-ribose hydrolase 2 [K18152; EC 3.2.2.6, 2.4.99.20]
CA2 (128059231): carbonic anhydrase 2 [K18245; EC 4.2.1.1]
PRKCB (128066420): protein kinase C beta type [K19662; EC 2.7.11.13]
PRKCG (128063096): protein kinase C gamma type [K19663; EC 2.7.11.13]
